Organism: Chara braunii
Source: MapMan bin assignment (PLAZA 5.0)

Genes assigned to this bin (1):
- CBR_g50891

MapMan bin: Cellular respiration > oxidative phosphorylation > cytochrome c oxidase complex > core components > component COX6a
Identifier: 2.4.5.1.6
Parent bin: Cellular respiration > oxidative phosphorylation > cytochrome c oxidase complex > core components
